Hydrogen sulfide biosynthesis in Streptomyces luteolifulvus

Class: Sulfur metabolism. Proteins placed by automatic annotation (unreviewed entries).

Sub-pathway: sulfite from sulfate
Step 2 of 3: adenylyl-sulfate kinase (EC 2.7.1.25). Genes: cysC (F7R91_04465, A0A6H9V4R0)
  adenosine 5'-phosphosulfate + ATP = 3'-phosphoadenylyl sulfate + ADP + H(+) [RHEA:24152]
